Cytoskeleton organisation > actin and tubulin folding > post-CCT Tubulin folding pathway > tubulin folding cofactor (ARL2)
Oropetium thomaeum, MapMan bin assignment (PLAZA 5.0)

Identifier: 20.3.3.2
Parent bin: Cytoskeleton organisation > actin and tubulin folding > post-CCT Tubulin folding pathway

Genes assigned to this bin (1):
- Ot_Chr4_gn35508
